Rubisco shunt

Organism: Helianthus annuus
Source: SunflowerCyc enzyme list, placed on PMN pathways by enzyme name (computationally predicted pathway/genome database)

Reaction steps:
1. β-D-fructofuranose 6-phosphate + D-glyceraldehyde 3-phosphate <=> D-erythrose 4-phosphate + D-xylulose 5-phosphate (EC 2.2.1.1; 2TRANSKETO-RXN)
   enzyme: transketolase, encoded by HanXRQChr16g0532531, HanXRQChr04g0122721, HanXRQChr06g0177891, HanXRQChr08g0223551
2. β-D-fructofuranose 6-phosphate + D-erythrose 4-phosphate <=> D-sedoheptulose 7-phosphate + D-glyceraldehyde 3-phosphate (EC 2.2.1.2; TRANSALDOL-RXN)
   enzyme: transaldolase, encoded by HanXRQChr17g0540381, HanXRQChr06g0175171, HanXRQChr06g0175161, HanXRQChr03g0087851, HanXRQChr10g0304361
3. D-sedoheptulose 7-phosphate + D-glyceraldehyde 3-phosphate <=> D-ribose 5-phosphate + D-xylulose 5-phosphate (EC 2.2.1.1; 1TRANSKETO-RXN)
   enzyme: transketolase, encoded by HanXRQChr16g0532531, HanXRQChr04g0122721, HanXRQChr06g0177891, HanXRQChr08g0223551
4. D-ribose 5-phosphate <=> D-ribulose 5-phosphate (EC 5.3.1.6; RIB5PISOM-RXN)
   enzyme: ribose-5-phosphate isomerase, encoded by HanXRQChr12g0366161, HanXRQChr15g0477321, HanXRQChr15g0488591, HanXRQChr02g0057281, HanXRQChr11g0341271, HanXRQChr08g0212591
5. D-xylulose 5-phosphate <=> D-ribulose 5-phosphate (EC 5.1.3.1; RIBULP3EPIM-RXN)
   enzyme: ribulose-phosphate 3-epimerase, encoded by HanXRQChr09g0256131, HanXRQChr01g0003571, HanXRQChr01g0007981, HanXRQChr06g0179181, HanXRQChr02g0043141, HanXRQChr08g0236701, HanXRQChr10g0294971
   follows step 3
6. D-ribulose 5-phosphate + ATP => H+ + D-ribulose-1,5-bisphosphate + ADP (EC 2.7.1.19; PHOSPHORIBULOKINASE-RXN)
   enzyme: phosphoribulokinase, encoded by HanXRQChr13g0404801, HanXRQChr03g0082041, HanXRQChr02g0050031
   follows step 4
7. D-ribulose-1,5-bisphosphate + CO2 + H2O => 2 3-phospho-D-glycerate + 2 H+ (EC 4.1.1.39; RIBULOSE-BISPHOSPHATE-CARBOXYLASE-RXN)
   enzyme: ribulose bisphosphate carboxylase, encoded by HanXRQChr16g0523951, HanXRQChr16g0524811, HanXRQChr04g0111811, HanXRQChr07g0200981, HanXRQChr09g0276281, HanXRQChr05g0144461, HanXRQChr05g0144451, HanXRQChr13g0413601, HanXRQChr12g0365931, HanXRQChr14g0435091, HanXRQChr00c0702g0576841, HanXRQChr00c0759g0577201, HanXRQChr01g0009271, HanXRQChr01g0020381, HanXRQChr17g0563041, HanXRQCPg0580011, HanXRQChr00c0339g0573801, HanXRQChr02g0041551, HanXRQChr02g0044921, HanXRQChr11g0325331, HanXRQChr11g0325341, HanXRQChr11g0325351, HanXRQChr11g0325361, HanXRQChr11g0325011, HanXRQChr11g0326801, HanXRQChr11g0330621, HanXRQChr08g0210331, HanXRQChr10g0283531, HanXRQChr10g0284221, HanXRQChr10g0308491, HanXRQChr10g0283521, HanXRQChr10g0289241
8. 3-phospho-D-glycerate <=> 2-phospho-D-glycerate (EC 5.4.2.12; 3PGAREARR-RXN)
   enzyme: 2,3-bisphosphoglycerate-independent phosphoglycerate mutase, encoded by HanXRQChr07g0200151, HanXRQChr01g0000311, HanXRQChr17g0560661, HanXRQChr17g0559871, HanXRQChr06g0177151, HanXRQChr03g0088301, HanXRQChr03g0070911, HanXRQChr03g0070931, HanXRQChr15g0464621, HanXRQChr11g0329261, HanXRQChr10g0286701
9. 2-phospho-D-glycerate <=> phosphoenolpyruvate + H2O (EC 4.2.1.11; 2PGADEHYDRAT-RXN)
   enzyme: enolase, encoded by HanXRQChr16g0512701, HanXRQChr04g0117961, HanXRQChr09g0243361, HanXRQChr09g0267421, HanXRQChr05g0135571, HanXRQChr05g0157781, HanXRQChr05g0144751, HanXRQChr01g0012511, HanXRQChr01g0028341, HanXRQChr06g0181591, HanXRQChr02g0040111, HanXRQChr11g0351111
   follows step 7
10. H+ + phosphoenolpyruvate + ADP => pyruvate + ATP (EC 2.7.1.40; PEPDEPHOS-RXN)
   enzyme: pyruvate kinase, encoded by HanXRQChr16g0502321, HanXRQChr16g0530021, HanXRQChr16g0514671, HanXRQChr07g0186531, HanXRQChr04g0101661, HanXRQChr07g0207121, HanXRQChr05g0147101, HanXRQChr05g0147521, HanXRQChr13g0391301, HanXRQChr13g0393381, HanXRQChr13g0393011, HanXRQChr13g0393371, HanXRQChr14g0462681, HanXRQChr14g0437131, HanXRQChr14g0462941, HanXRQChr01g0021521, HanXRQChr01g0021511, HanXRQChr01g0021491, HanXRQChr01g0028101, HanXRQChr17g0543441, HanXRQChr17g0555661, HanXRQChr03g0085681, HanXRQChr03g0086931, HanXRQChr15g0478461, HanXRQChr15g0468861, HanXRQChr15g0491551, HanXRQChr15g0494911, HanXRQChr11g0351841, HanXRQChr11g0350981, HanXRQChr08g0218131, HanXRQChr10g0296281
   follows step 7

Genes (111): HanXRQChr16g0532531, HanXRQChr04g0122721, HanXRQChr06g0177891, HanXRQChr08g0223551, HanXRQChr17g0540381, HanXRQChr06g0175171, HanXRQChr06g0175161, HanXRQChr03g0087851, HanXRQChr10g0304361, HanXRQChr12g0366161, HanXRQChr15g0477321, HanXRQChr15g0488591, HanXRQChr02g0057281, HanXRQChr11g0341271, HanXRQChr08g0212591, HanXRQChr09g0256131, HanXRQChr01g0003571, HanXRQChr01g0007981, HanXRQChr06g0179181, HanXRQChr02g0043141, HanXRQChr08g0236701, HanXRQChr10g0294971, HanXRQChr13g0404801, HanXRQChr03g0082041, HanXRQChr02g0050031, HanXRQChr16g0523951, HanXRQChr16g0524811, HanXRQChr04g0111811, HanXRQChr07g0200981, HanXRQChr09g0276281, HanXRQChr05g0144461, HanXRQChr05g0144451, HanXRQChr13g0413601, HanXRQChr12g0365931, HanXRQChr14g0435091, HanXRQChr00c0702g0576841, HanXRQChr00c0759g0577201, HanXRQChr01g0009271, HanXRQChr01g0020381, HanXRQChr17g0563041, HanXRQCPg0580011, HanXRQChr00c0339g0573801, HanXRQChr02g0041551, HanXRQChr02g0044921, HanXRQChr11g0325331, HanXRQChr11g0325341, HanXRQChr11g0325351, HanXRQChr11g0325361, HanXRQChr11g0325011, HanXRQChr11g0326801, HanXRQChr11g0330621, HanXRQChr08g0210331, HanXRQChr10g0283531, HanXRQChr10g0284221, HanXRQChr10g0308491, HanXRQChr10g0283521, HanXRQChr10g0289241, HanXRQChr07g0200151, HanXRQChr01g0000311, HanXRQChr17g0560661, HanXRQChr17g0559871, HanXRQChr06g0177151, HanXRQChr03g0088301, HanXRQChr03g0070911, HanXRQChr03g0070931, HanXRQChr15g0464621, HanXRQChr11g0329261, HanXRQChr10g0286701, HanXRQChr16g0512701, HanXRQChr04g0117961, HanXRQChr09g0243361, HanXRQChr09g0267421, HanXRQChr05g0135571, HanXRQChr05g0157781, HanXRQChr05g0144751, HanXRQChr01g0012511, HanXRQChr01g0028341, HanXRQChr06g0181591, HanXRQChr02g0040111, HanXRQChr11g0351111, HanXRQChr16g0502321, HanXRQChr16g0530021, HanXRQChr16g0514671, HanXRQChr07g0186531, HanXRQChr04g0101661, HanXRQChr07g0207121, HanXRQChr05g0147101, HanXRQChr05g0147521, HanXRQChr13g0391301, HanXRQChr13g0393381, HanXRQChr13g0393011, HanXRQChr13g0393371, HanXRQChr14g0462681, HanXRQChr14g0437131, HanXRQChr14g0462941, HanXRQChr01g0021521, HanXRQChr01g0021511, HanXRQChr01g0021491, HanXRQChr01g0028101, HanXRQChr17g0543441, HanXRQChr17g0555661, HanXRQChr03g0085681, HanXRQChr03g0086931, HanXRQChr15g0478461, HanXRQChr15g0468861, HanXRQChr15g0491551, HanXRQChr15g0494911, HanXRQChr11g0351841, HanXRQChr11g0350981, HanXRQChr08g0218131, HanXRQChr10g0296281

Identifier: PWY-5723
Pathway class: Generation of Precursor Metabolites and Energy
Linked pathways: pyruvate -> pyruvate decarboxylation to acetyl CoA
Evidence in the reference record: computational

Summary (from the reference record of this pathway):
Oil is a major carbon reserve in most plant seeds. Conversion of carbohydrates to oil is generally achieved by glycolysis I (from glucose 6-phosphate) and glycolysis IV (plant cytosol). Pyruvate, the end product of glycolysis, is further decarboxylated to acetyl-CoA, the precursor for fatty acid and oil biosynthesis. However, in the process, one-third of carbon is lost as CO2. An elegant experiment recently reported by Schwender et. al.[PMID 15592419], illustrated the existence of a Rubisco shunt. Comparing to glycolysis, the Rubisco shunt results in an increase of carbon conversion efficiency, yielding 20% more acetyl-CoA with 40% less carbon loss. They further showed that in oilseed rape, the Rubisco shunt is responsible for the production of 37% -75% of phosphoglycerate in the developing embryo. There are three stages in the Rubisco shunt. Stage I is composed of the non-oxidative pentose phosphate pathway (in reverse direction of what is shown in pentose phosphate pathway (non-oxidative branch)), where a series re-arrangement of carbon skeleton converts the six-carbon sugar fructose-6-phosphate to the five-carbon sugar ribulose-5-phosphate. Ribulose-5-phosphate is further converted to ribulose-1,5-bisphosphate. The net change is: 5 fructose-6-phosphate = 6 ribulose-1,5-bisphosphate Stage II is catalyzed by the carboxylase activity of Rubisco, which fixes one molecule CO2 with one molecule ribulose-1,5-bisphosphate yielding two molecules three-carbon phosphoglycerate. The net change is: 6 ribulose-1,5-bisphosphate + 6 CO2 = 12 phosphoglycerate In stage III, phosphoglycerate is converted to pyruvate via the later steps of glycolysis. Pyruvate is further metabolized to acetyl-CoA which fuels fatty acid biosynthesis (fatty acid biosynthesis initiation I and seed oil (diacylglycerol and triacylglycerol biosynthesis) accumulation. The net change is: 12 phosphoglycerate = 12 acetyl-CoA + 12 CO2 Overall, the net carbon stoichiometry via Rubisco shunt is: 5 fructose-6-phosphate = 12 acetyl-CoA + 6 CO2 Comparing to glycolysis: 5 fructose-6-phosphate = 10 acetyl-CoA + 10 CO2 Thus Rubisco shunt allows the conversion of carbohydrate into 20% more acetyl-CoA than glycolysis, and has 40% less carbon loss as CO2. Note that there is no active Calvin-Benson-Bassham cycle following the Rubisco step in developing seeds. This allows the continuation of Rubisco shunt to stage III. The whole pathway is located in the plastid.
